Solute transport > carrier-mediated transport > CDF superfamily > CDF family > zinc cation transporter (Zn-CDF)
Punica granatum, MapMan bin assignment (PLAZA 5.0)

Identifier: 24.2.9.2.3
Parent bin: Solute transport > carrier-mediated transport > CDF superfamily > CDF family

Genes assigned to this bin (5):
- PGR004G1521
- PGR031G2682
- PGR042G0185
- PGR102G0718
- PGR142G2543
